Heparan sulfate biosynthesis in Pangasianodon hypophthalmus

Class: Glycan metabolism. Proteins placed by automatic annotation (unreviewed entries).

Member: [heparan sulfate]-glucosamine N-sulfotransferase (EC 2.8.2.8). Genes: PHYPO_G00058990 (A0A5N5M3C5), PHYPO_G00241940 (A0A5N5NCW6)
  alpha-D-glucosaminyl-[heparan sulfate](n) + 3'-phosphoadenylyl sulfate = N-sulfo-alpha-D-glucosaminyl-[heparan sulfate](n) + adenosine 3',5'-bisphosphate + 2 H(+) [RHEA:21980]
Member: protein xylosyltransferase (EC 2.4.2.26). Genes: PHYPO_G00045300 (A0A5N5MFT5), PHYPO_G00048530 (A0A5N5MGW8)
  L-seryl-[protein] + UDP-alpha-D-xylose = 3-O-(beta-D-xylosyl)-L-seryl-[protein] + UDP + H(+) [RHEA:50192]
Other members. Genes: PHYPO_G00167130 (A0A5N5JLG6), PHYPO_G00036570 (A0A5N5MKW7), PHYPO_G00176760 (A0A5N5PPM9)
